A KEGG organism pathway
Organism: Pseudomonas sessilinigenes (Prokaryotes > Bacteria > other Gammaproteobacteria > Pseudomonas)
Genes are placed on KEGG's reference pathway by orthology. The organism may not use every step.

Interactions and regulation (reference wiring, genes placed by orthology):
Key: -> activation, -| inhibition, => induced expression, =| repressed expression, --- binding, -+- dissociation, ..> indirect effect, -/- lost interaction, ... state change.
Sulfate/Thiosulfate is linked to the complex of C4K39_0208 [cysA] + C4K39_0207 [cysW] + C4K39_0206 [cysU] + C4K39_1766 [cysP] (relation type not given)
Orthophosphate is linked to the complex of C4K39_3544 [pstB] + C4K39_3543 [pstA] + C4K39_3542 [pstC] + C4K39_3541 [pstS]/C4K39_5880 [pstS] (relation type not given)
L-Lysine/L-Arginine/L-Ornithine is linked to the complex of C4K39_1325 [hisQ]/C4K39_5070 [hisQ] + C4K39_1324 [hisM]/C4K39_5069 [hisM] + C4K39_1322 [hisP]/C4K39_5068 [hisP] (relation type not given)
L-Histidine is linked to the complex of C4K39_1322 [hisP]/C4K39_5068 [hisP] + C4K39_1325 [hisQ]/C4K39_5070 [hisQ] + C4K39_1324 [hisM]/C4K39_5069 [hisM] + C4K39_1326 [hisJ]/C4K39_5071 [hisJ] (relation type not given)
Taurine is linked to the complex of C4K39_0275 [tauB] + C4K39_0274 [tauC] + C4K39_0276 [tauA] (relation type not given)
Alkanesulfonate is linked to the complex of C4K39_0214 [ssuB]/C4K39_1422 [ssuB]/C4K39_3728 [ssuB] + C4K39_0215 [ssuC]/C4K39_1421 [ssuC]/C4K39_3727 [ssuC] + C4K39_0216 [ssuA] group (C4K39_0216 [ssuA], C4K39_1426 [ssuA], C4K39_1431 [ssuA], C4K39_2478 [ssuA], C4K39_3725 [ssuA]) (relation type not given)
L-Glutamate/L-Aspartate is linked to the complex of C4K39_4752 [gltL] + C4K39_4754 [gltJ] + C4K39_4753 [gltK] + C4K39_4755 [gltI] (relation type not given)
Fe3+ is linked to the complex of C4K39_3775 [afuC]/C4K39_4761 [afuC]/C4K39_5046 [afuC] + C4K39_0568 [afuB] group (C4K39_0568 [afuB], C4K39_3707 [afuB], C4K39_3776 [afuB], C4K39_5045 [afuB]) + C4K39_0569 [afuA] group (C4K39_0569 [afuA], C4K39_3706 [afuA], C4K39_3777 [afuA], C4K39_5044 [afuA]) (relation type not given)
Molybdate is linked to the complex of C4K39_5386 [modC] + C4K39_5385 [modB] + C4K39_5384 [modA] (relation type not given)
L-Cystine is linked to the complex of C4K39_0257 [tcyC] + C4K39_0258 [tcyB] + C4K39_0259 [tcyA]/C4K39_3749 [tcyA] (relation type not given)
Lipoprotein is linked to the complex of C4K39_2065 [lolD] + C4K39_2064 [lolC_E_F]/C4K39_2066 [lolC_E_F] (relation type not given)
Putrescine is linked to the complex of C4K39_2234 [potI]/C4K39_3740 [potI] + C4K39_2236 [potG]/C4K39_3738 [potG] + C4K39_2233 [potF] group (C4K39_2233 [potF], C4K39_2348 [potF], C4K39_2665 [potF], C4K39_2944 [potF], C4K39_3015 [potF], C4K39_3516 [potF], C4K39_3736 [potF], C4K39_3737 [potF], C4K39_5245 [potF]) + C4K39_2235 [potH]/C4K39_3739 [potH] (relation type not given)
L-Arginine/L-Ornithine is linked to the complex of C4K39_3357 [aotP] + C4K39_3354 [aotQ] + C4K39_3355 [aotM] + C4K39_1051 [aotJ]/C4K39_3353 [aotJ]/C4K39_5779 [aotJ] (relation type not given)
Lipopolysaccharide is linked to the complex of C4K39_0932 [lptB] + C4K39_1072 [lptG] + C4K39_1071 [lptF] (relation type not given)
Heme is linked to the complex of C4K39_1750 [ccmA] + C4K39_1751 [ccmB] + C4K39_1752 [ccmC] (relation type not given)
Maltose/Maltodextrin is linked to C4K39_3263 [msmX] (relation type not given)
Betaine/Choline/L-Proline is linked to the complex of C4K39_3902 [proV] + C4K39_3903 [proW] + C4K39_0032 [proX] group (C4K39_0032 [proX], C4K39_1782 [proX], C4K39_3904 [proX], C4K39_3914 [proX]) (relation type not given)
Betaine/Choline/L-Proline is linked to the complex of C4K39_0879 [opuA] + C4K39_0880 [opuBD]/C4K39_0882 [opuBD] + C4K39_0881 [opuC] (relation type not given)
Galactose oligosaccharide/Cyclomaltodextrin/Maltodextrin is linked to C4K39_3263 [msmX] (relation type not given)
L-Lysine/L-Arginine/L-Ornithine is linked to the complex of C4K39_0353 [putative lysine/arginine/ornithine/histidine/octopine transport system permease protein] + C4K39_0355 [putative lysine/arginine/ornithine/histidine/octopine transport system ATP-binding protein] + C4K39_0352 [putative lysine/arginine/ornithine/histidine/octopine transport system permease protein] + C4K39_0354 [putative lysine/arginine/ornithine/histidine/octopine transport system substrate-binding protein] (relation type not given)
L-Valine/L-Leucine/L-Isoleucine is linked to the complex of C4K39_0595 [livF]/C4K39_1356 [livF] + C4K39_0594 [livG]/C4K39_1357 [livG] + C4K39_0593 [livM]/C4K39_1358 [livM] + C4K39_0592 [livH]/C4K39_1359 [livH] + C4K39_0591 [livK] group (C4K39_0591 [livK], C4K39_1360 [livK], C4K39_3954 [livK], C4K39_5507 [livK]) (relation type not given)
Melibiose/Raffinose/Isomaltotriose is linked to C4K39_3263 [msmX] (relation type not given)
Mannitol/D-Sorbitol is linked to C4K39_3263 [msmX] (relation type not given)
D-Methionine is linked to the complex of C4K39_0078 [metN]/C4K39_0251 [metN]/C4K39_2980 [metN] + C4K39_0077 [metI]/C4K39_0250 [metI]/C4K39_2981 [metI] + C4K39_0076 [metQ] group (C4K39_0076 [metQ], C4K39_0238 [metQ], C4K39_0252 [metQ], C4K39_2979 [metQ]) (relation type not given)
Urea is linked to the complex of C4K39_0626 [urtE] + C4K39_0627 [urtD] + C4K39_0628 [urtC] + C4K39_0629 [urtB] + C4K39_0630 [urtA] (relation type not given)
Sucrose/Maltose/alpha,alpha-Trehalose is linked to C4K39_3263 [msmX] (relation type not given)
Dipeptide/Heme/5-Aminolevulinate is linked to the complex of C4K39_0885 [dppF] + C4K39_0886 [dppD] + C4K39_0887 [dppC] + C4K39_0888 [dppB] + C4K39_0889 [dppA] group (C4K39_0889 [dppA], C4K39_0891 [dppA], C4K39_0892 [dppA], C4K39_3612 [dppA]) (relation type not given)
Cellobiose is linked to C4K39_3263 [msmX] (relation type not given)
alpha-1,5-L-Arabinobiose/alpha-1,5-L-Arabinotriose/alpha-1,5-L-Arabinotetraose is linked to C4K39_3263 [msmX] (relation type not given)
Chitobiose is linked to C4K39_3263 [msmX] (relation type not given)
Phospholipid is linked to the complex of C4K39_0105 [mlaF]/C4K39_0937 [mlaF] + C4K39_0106 [mlaE]/C4K39_0938 [mlaE] + C4K39_0940 [mlaC] + C4K39_0104 [mlaD]/C4K39_0939 [mlaD] + C4K39_0941 [mlaB] (relation type not given)
Vitamin B12 is linked to C4K39_4156 [btuF] (relation type not given)
Coelichelin/Fe-enterobactin is linked to the complex of C4K39_5594 [fepB] + C4K39_5595 [fepD] + C4K39_5593 [fepC] + C4K39_5596 [fepG] (relation type not given)
D-Glucose/D-Mannose is linked to the complex of C4K39_3263 [msmX] + C4K39_3262 [gtsC] + C4K39_3261 [gtsB] + C4K39_3260 [gtsA] (relation type not given)
Zinc cation is linked to the complex of C4K39_0082 [znuC]/C4K39_6094 [znuC] + C4K39_0081 [znuB]/C4K39_6095 [znuB] + C4K39_0084 [znuA]/C4K39_6093 [znuA] (relation type not given)
AI-2/D-Ribose/D-Xylose is linked to the complex of C4K39_2148 [rbsA] + C4K39_2149 [rbsC] + C4K39_2147 [rbsB] (relation type not given)
myo-Inositol is linked to the complex of C4K39_2610 [inositol transport system ATP-binding protein] + C4K39_2611 [inositol transport system permease protein] + C4K39_2609 [inositol transport system substrate-binding protein] (relation type not given)

Genes:
C4K39_1766: Sulfate-binding protein Sbp [K02048]
C4K39_0205: Sulfate and thiosulfate binding protein CysP [K23163]
C4K39_0206: Sulfate transport system permease protein CysT [K02046]
C4K39_0207: Sulfate transport system permease protein CysW [K02047]
C4K39_0208: Sulfate and thiosulfate import ATP-binding protein CysA [K02045; EC 7.3.2.3]
C4K39_0276: Taurine-binding periplasmic protein TauA [K15551]
C4K39_0274: Taurine transport system permease protein TauC [K15552]
C4K39_0275: Taurine transport ATP-binding protein TauB [K10831; EC 7.6.2.7]
C4K39_0216: Alkanesulfonates-binding protein [K15553]
C4K39_1426: ABC transporter, substrate-binding protein [K15553]
C4K39_1431: ABC-type nitrate/sulfonate/bicarbonate transport system, periplasmic component [K15553]
C4K39_2478: ABC transporter, substrate-binding protein [K15553]
C4K39_3725: Alkanesulfonates-binding protein [K15553]
C4K39_0215: Alkanesulfonates transport system permease protein [K15554]
C4K39_1421: Alkanesulfonates transport system permease protein [K15554]
C4K39_3727: Alkanesulfonate ABC transporter permease protein SsuC [K15554]
C4K39_0214: Alkanesulfonates ABC transporter ATP-binding protein [K15555; EC 7.6.2.14]
C4K39_1422: Alkanesulfonates ABC transporter ATP-binding protein [K15555; EC 7.6.2.14]
C4K39_3728: Alkanesulfonate ABC transporter ATP-binding protein SsuB [K15555; EC 7.6.2.14]
C4K39_5384: Molybdenum ABC transporter, substrate-binding protein ModA [K02020]
C4K39_5385: Molybdenum ABC transporter permease protein ModB [K02018]
C4K39_5386: Molybdenum ABC transporter ATP-binding protein ModC [K02017; EC 7.3.2.5]
C4K39_0569: Iron(III) ABC transporter, periplasmic-binding protein [K02012]
C4K39_3706: Ferric iron ABC transporter, iron-binding protein [K02012]
C4K39_3777: Ferric iron ABC transporter, iron-binding protein [K02012]
C4K39_5044: Ferric iron ABC transporter, iron-binding protein [K02012]
C4K39_0568: Iron (III)-transport system permease HitB [K02011]
C4K39_3707: Ferric iron ABC transporter, permease protein [K02011]
C4K39_3776: Ferric iron ABC transporter, permease protein [K02011]
C4K39_5045: Ferric iron ABC transporter, permease protein [K02011]
C4K39_3775: Ferric iron ABC transporter, ATP-binding protein [K02010; EC 7.2.2.7]
C4K39_4761: Ferric iron ABC transporter, ATP-binding protein [K02010; EC 7.2.2.7]
C4K39_5046: Ferric iron ABC transporter, ATP-binding protein [K02010; EC 7.2.2.7]
C4K39_2233: Putrescine ABC transporter putrescine-binding protein PotF [K11073]
C4K39_2348: Putrescine ABC transporter putrescine-binding protein PotF [K11073]
C4K39_2665: Putrescine ABC transporter putrescine-binding protein PotF [K11073]
C4K39_2944: Putrescine ABC transporter putrescine-binding protein PotF [K11073]
C4K39_3015: Putrescine ABC transporter putrescine-binding protein PotF [K11073]
C4K39_3516: Putrescine ABC transporter putrescine-binding protein PotF [K11073]
C4K39_3736: Putrescine ABC transporter putrescine-binding protein PotF [K11073]
C4K39_3737: Putrescine ABC transporter putrescine-binding protein PotF [K11073]
C4K39_5245: Putrescine ABC transporter putrescine-binding protein PotF [K11073]
C4K39_2234: Putrescine transport system permease protein PotI [K11074]
C4K39_3740: Putrescine transport system permease protein PotI [K11074]
C4K39_2235: Putrescine transport system permease protein PotH [K11075]
C4K39_3739: Putrescine transport system permease protein PotH [K11075]
C4K39_2236: Putrescine transport ATP-binding protein PotG [K11076; EC 7.6.2.16]
C4K39_3738: Putrescine transport ATP-binding protein PotG [K11076; EC 7.6.2.16]
C4K39_0032: Glycine betaine/L-proline transport substrate-binding protein ProX [K02002]
C4K39_1782: Glycine betaine/L-proline ABC transporter, glycine betaine/L-proline-binding/permease protein [K02002]
C4K39_3904: Choline binding ABC transporter protein ChoX [K02002]
C4K39_3914: L-Carnitine transporter [K02002]
C4K39_3903: Choline binding ABC transport system permease protein ChoW [K02001]
C4K39_3902: Choline binding ABC transport system ATP-binding protein ChoV [K02000; EC 7.6.2.9]
C4K39_0881: Glycine betaine-binding protein [K05845]
C4K39_0880: L-proline glycine betaine ABC transport system permease protein ProW [K05846]
C4K39_0882: Glycine betaine/carnitine/choline ABC transporter, permease protein [K05846]
C4K39_0879: Glycine betaine/L-proline transport ATP-binding protein ProV [K05847; EC 7.6.2.9]
C4K39_3263: Glucose ABC transporter, ATP-binding subunit [K10112; EC 7.5.2.-]
C4K39_0940: Phospholipid ABC transporter shuttle protein MlaC [K07323]
C4K39_0104: ABC-type transport system, periplasmic component [K02067]
C4K39_0939: Phospholipid ABC transporter substrate-binding protein MlaD [K02067]
C4K39_0106: ABC-type transport system, permease component [K02066]
C4K39_0938: Phospholipid ABC transporter permease protein MlaE [K02066]
C4K39_0941: Phospholipid ABC transporter-binding protein MlaB [K07122]
C4K39_0105: ABC transporter ATP-binding protein [K02065]
C4K39_0937: Phospholipid ABC transporter ATP-binding protein MlaF [K02065]
C4K39_3260: Glucose ABC transport system, periplasmic sugar-binding protein [K17315]
C4K39_3261: Glucose ABC transport system, inner membrane component 1 [K17316]
C4K39_3262: Glucose ABC transport system, inner membrane component 2 [K17317]
C4K39_2147: Ribose ABC transport system, periplasmic ribose-binding protein RbsB [K10439]
C4K39_2149: Ribose ABC transport system, permease protein RbsC [K10440]
C4K39_2148: Ribose ABC transport system, ATP-binding protein RbsA [K10441; EC 7.5.2.7]
C4K39_2152: Ribose ABC transport system, high affinity permease RbsD [K06726; EC 5.4.99.62]
C4K39_2609: Inositol transport system sugar-binding protein [K17213]
C4K39_2611: Inositol transport system permease protein [K17214]
C4K39_2610: Inositol transport system ATP-binding protein [K17215]
C4K39_3541: Phosphate ABC transporter, periplasmic phosphate-binding protein PstS [K02040]
C4K39_5880: Phosphate-binding protein [K02040]
C4K39_3542: Phosphate transport system permease protein PstC [K02037]
C4K39_3543: Phosphate transport system permease protein PstA [K02038]
C4K39_3544: Phosphate transport ATP-binding protein PstB [K02036; EC 7.3.2.1]
C4K39_1324: Histidine ABC transporter, permease protein HisM [K10015]
C4K39_5069: Histidine ABC transporter, permease protein HisM [K10015]
C4K39_1325: Histidine ABC transporter, permease protein HisQ [K10016]
C4K39_5070: Histidine ABC transporter, permease protein HisQ [K10016]
C4K39_1322: Histidine ABC transporter, ATP-binding protein HisP [K10017; EC 7.4.2.1]
C4K39_5068: Histidine ABC transporter, ATP-binding protein HisP [K10017; EC 7.4.2.1]
C4K39_1326: Lysine-arginine-ornithine-binding periplasmic protein ArgT [K10014]
C4K39_5071: Lysine-arginine-ornithine-binding periplasmic protein ArgT [K10014]
C4K39_4755: Glutamate Aspartate periplasmic binding protein precursor GltI [K10001]
C4K39_4753: Glutamate Aspartate transport system permease protein GltK [K10002]
C4K39_4754: Glutamate Aspartate transport system permease protein GltJ [K10003]
C4K39_4752: Glutamate Aspartate transport ATP-binding protein GltL [K10004; EC 7.4.2.1]
C4K39_0259: L-cystine ABC transporter (wide substrate range), substrate-binding protein FliY [K02424]
C4K39_3749: ABC-type amino acid transport/signal transduction system, periplasmic component/domain [K02424]
C4K39_0258: L-cystine ABC transporter (wide substrate range), permease protein YecS [K10009]
C4K39_0257: L-cystine ABC transporter (wide substrate range), ATP-binding protein YecC [K10010; EC 7.4.2.1]
C4K39_1051: Arginine/ornithine ABC transporter, periplasmic arginine/ornithine binding protein [K10022]
C4K39_3353: Arginine/ornithine ABC transporter, periplasmic arginine/ornithine binding protein [K10022]
C4K39_5779: Arginine/ornithine ABC transporter, periplasmic arginine/ornithine binding protein [K10022]
C4K39_3355: Arginine/ornithine ABC transporter, permease protein AotM [K10023]
C4K39_3354: Arginine/ornithine ABC transporter, permease protein AotQ [K10024]
C4K39_3357: Arginine/ornithine ABC transporter, ATP-binding protein AotP [K10025; EC 7.4.2.1]
C4K39_0354: Amino acid ABC transporter, substrate-binding protein [K23055]
C4K39_0353: Amino acid ABC transporter, permease protein [K23056]
C4K39_0352: Amino acid ABC transporter, permease protein [K23057]
C4K39_0355: Histidine ABC transporter, ATP-binding protein HisP [K23058; EC 7.4.2.1]
C4K39_0591: Branched-chain amino acid ABC transporter, amino acid-binding protein [K01999]
C4K39_1360: High-affinity leucine-specific transport system, periplasmic binding protein LivK [K01999]
C4K39_3954: putative regulatory protein [K01999]
C4K39_5507: High-affinity leucine-specific transport system, periplasmic binding protein LivK [K01999]
C4K39_0592: High-affinity branched-chain amino acid transport system permease protein LivH [K01997]
C4K39_1359: High-affinity branched-chain amino acid transport system permease protein LivH [K01997]
C4K39_0593: Branched-chain amino acid transport system permease protein LivM [K01998]
C4K39_1358: Branched-chain amino acid transport system permease protein LivM [K01998]
C4K39_0594: Branched-chain amino acid transport ATP-binding protein LivG [K01995]
C4K39_1357: Branched-chain amino acid transport ATP-binding protein LivG [K01995]
C4K39_0595: Branched-chain amino acid transport ATP-binding protein LivF [K01996]
C4K39_1356: Branched-chain amino acid transport ATP-binding protein LivF [K01996]
C4K39_0076: Methionine ABC transporter substrate-binding protein [K02073]
C4K39_0238: Methionine ABC transporter substrate-binding protein [K02073]
C4K39_0252: Methionine ABC transporter substrate-binding protein [K02073]
C4K39_2979: Methionine ABC transporter substrate-binding protein [K02073]
C4K39_0077: Methionine ABC transporter permease protein [K02072]
C4K39_0250: Methionine ABC transporter permease protein [K02072]
C4K39_2981: Methionine ABC transporter permease protein [K02072]
C4K39_0078: Methionine ABC transporter ATP-binding protein [K02071]
C4K39_0251: Methionine ABC transporter ATP-binding protein [K02071]
C4K39_2980: Methionine ABC transporter ATP-binding protein [K02071]
C4K39_0630: Urea ABC transporter, substrate binding protein UrtA [K11959]
C4K39_0629: Urea ABC transporter, permease protein UrtB [K11960]
C4K39_0628: Urea ABC transporter, permease protein UrtC [K11961]
C4K39_0627: Urea ABC transporter, ATPase protein UrtD [K11962]
C4K39_0626: Urea ABC transporter, ATPase protein UrtE [K11963]
C4K39_0889: Dipeptide-binding ABC transporter, periplasmic substrate-binding component [K12368]
C4K39_0891: Dipeptide-binding ABC transporter, periplasmic substrate-binding component [K12368]
C4K39_0892: Dipeptide-binding ABC transporter, periplasmic substrate-binding component [K12368]
C4K39_3612: ABC transporter, periplasmic substrate-binding protein [K12368]
C4K39_0888: Dipeptide transport system permease protein DppB [K12369]
C4K39_0887: Dipeptide transport system permease protein DppC [K12370]
C4K39_0886: Dipeptide transport ATP-binding protein DppD [K12371]
C4K39_0885: Dipeptide transport ATP-binding protein DppF [K12372]
C4K39_2776: ABC transporter periplasmic substrate-binding protein [K13893]
C4K39_2777: ABC transporter periplasmic substrate-binding protein [K13893]
C4K39_5546: ABC transporter, periplasmic substrate-binding protein yejA [K13893]
C4K39_5638: ABC transporter, periplasmic substrate-binding protein yejA [K13893]
C4K39_2775: ABC transporter premease protein [K13894]
C4K39_5547: Oligopeptide transport system permease protein oppB [K13894]
C4K39_5637: Oligopeptide transport system permease protein OppB [K13894]
C4K39_2774: ABC transporter periplasmic substrate-binding protein [K13895]
C4K39_5548: Oligopeptide transport system permease protein oppC [K13895]
C4K39_5636: Oligopeptide transport system permease protein oppC [K13895]
C4K39_2773: Oligopeptide transport system permease protein OppB [K13896]
C4K39_5549: ABC transporter ATP-binding protein yejF [K13896]
C4K39_5635: ABC transporter ATP-binding protein yejF [K13896]
C4K39_5594: Ferrienterobactin-binding periplasmic protein FepB [K23185]
C4K39_5595: putative siderophore transport system permease protein [K23186]
C4K39_5596: ABC transporter, permease protein [K23187]
C4K39_5593: Ferric enterobactin transport ATP-binding protein FepC [K23188; EC 7.2.2.17, 7.2.2.-]
C4K39_4156: Vitamin B12 ABC transporter, B12-binding component BtuF [K06858]
C4K39_0084: Zinc ABC transporter, substrate-binding protein ZnuA [K09815]
C4K39_6093: Cation ABC transporter, periplasmic cation-binding protein [K09815]
C4K39_0081: Zinc ABC transporter, permease protein ZnuB [K09816]
C4K39_6095: ABC transporter, permease component [K09816]
C4K39_0082: Zinc ABC transporter, ATP-binding protein ZnuC [K09817; EC 7.2.2.20]
C4K39_6094: ABC transporter, ATP-binding component [K09817; EC 7.2.2.20]
C4K39_2064: Lipoprotein releasing system transmembrane protein LolC [K09808]
C4K39_2066: Lipoprotein releasing system transmembrane protein LolE [K09808]
C4K39_2065: Lipoprotein-releasing system ATP-binding protein LolD [K09810; EC 7.6.2.-]
C4K39_1753: Cytochrome c-type biogenesis protein CcmD [K02196]
C4K39_1752: Cytochrome c-type biogenesis protein CcmC, putative heme lyase for CcmE [K02195]
C4K39_1751: heme exporter protein CcmB [K02194]
C4K39_1750: heme export ABC transporter, ATPase component CcmA [K02193; EC 7.6.2.5]
C4K39_1071: Lipopolysaccharide export system permease protein LptF [K07091]
C4K39_1072: Lipopolysaccharide export system permease protein LptG [K11720]
C4K39_0932: Lipopolysaccharide ABC transporter, ATP-binding protein LptB [K06861; EC 7.5.2.5]
C4K39_3809: Cell division protein FtsX [K09811]
C4K39_3808: Cell division transporter, ATP-binding protein FtsE [K09812]
C4K39_2262: Heterodimeric efflux ABC transporter, permease/ATP-binding subunit 1 [K14698; EC 7.-.-.-]
C4K39_5488: ABC efflux pump, fused inner membrane - ATPase subunit [K14698; EC 7.-.-.-]
C4K39_2263: Heterodimeric efflux ABC transporter, permease/ATP-binding subunit 2 [K14699; EC 7.-.-.-]
C4K39_5487: ABC efflux pump, fused inner membrane - ATPase subunit [K14699; EC 7.-.-.-]
C4K39_0522: Lipid A export permease/ATP-binding protein MsbA [K11085; EC 7.5.2.6]
C4K39_1612: Efflux ABC transporter, permease/ATP-binding protein [K18893]
C4K39_0140: Type I secretion system ATPase [K12541]
C4K39_2961: Type I secretion system ATPase, ATP-binding component PrtD/AprD [K12536]
C4K39_4274: Type I secretion system ATPase, ATP-binding component HasD [K12536]
C4K39_2187: Macrolide export ATP-binding/permease protein MacB [K05685; EC 7.6.2.-]
C4K39_4963: Macrolide export ATP-binding/permease protein MacB [K05685; EC 7.6.2.-]
C4K39_6014: Macrolide export ATP-binding/permease protein MacB [K05685; EC 7.6.2.-]
C4K39_6023: PvdE, pyoverdine ABC export system, fused ATPase-permease component [K06160]
C4K39_4958: ABC-type siderophore export system, fused ATPase-permease component [K06161]
C4K39_0898: Efflux ABC transporter, permease/ATP-binding protein [K02471]

Compounds on the reference map, across all species:
Orthophosphate; L-Glutamate; D-Glucose; Heme; Manganese; Glycine; Zinc cation; L-Alanine; L-Lysine; L-Aspartate; Glutathione; Sulfate; L-Arginine; L-Glutamine; L-Serine; Copper; L-Ornithine; L-Phenylalanine; Urea; Nitrite; Sucrose; sn-Glycerol 3-phosphate; D-Fructose; Oligopeptide; Dipeptide; Choline; Glycerol; Biotin; D-Ribose; L-Leucine; Putrescine; L-Histidine; myo-Inositol; N-Acetyl-D-glucosamine; L-Proline; L-Amino acid; D-Mannose; Cobalt ion; D-Xylose; L-Valine; Cellobiose; L-Threonine; Maltose; Adenosine; Lactose; Nitrate; Taurine; Riboflavin; L-Arabinose; HCO3-; Nickel; Inosine; Uridine; Spermidine; Thiosulfate; Deoxyguanosine; D-Galacturonate; Lipopolysaccharide; Thiamine; Xylitol; Guanosine; Mannitol; L-Isoleucine; 5-Aminolevulinate; Pectate; Cytidine; Carnitine; L-Cystine; Raffinose; Erythritol; Deoxyuridine; Deoxyadenosine; Betaine; D-Sorbitol; D-Methionine; Phospholipid; Deoxycytidine; Choline sulfate; Cyclomaltodextrin; alpha,alpha-Trehalose; Orthophosphoric monoester; Hydroxyproline; Inositol 1-phosphate; 4-Trimethylammoniobutanoate; 4-Amino-5-hydroxymethyl-2-methylpyrimidine; Sodium cation; Cyanate; D-Allose; Phthalate; Xylobiose; Bacitracin; Chitobiose; Nopaline; D-Rhamnose; Xanthosine; Lipoprotein; Maltotriose; Maltodextrin; Oleandomycin; Isomaltotriose; Digalacturonate; 2-Aminoethylphosphonate; Galactose oligosaccharide; Methyl beta-D-galactoside; (E)-4-(Trimethylammonio)but-2-enoate; Octopine; Ciprofloxacin; Melibiose; Deoxyinosine; Vitamin B12; Fe(III)hydroxamate; Fe(III)dicitrate; Fe-enterobactin; Molybdate; Norfloxacin; Capsular polysaccharide; Lipo-oligosaccharide; Teichoic acid; Hemine; Sparfloxacin; Moxifloxacin; Polymyxin B; Colistin sulfate; Fe2+; Fe3+; Alkanesulfonate; Coelichelin; AI-2; Mannopine; Nickel(2+); N-Formyl-4-amino-5-aminomethyl-2-methylpyrimidine; alpha-1,5-L-Arabinobiose; alpha-1,5-L-Arabinotriose; alpha-1,5-L-Arabinotetraose; Aldotetraouronic acid; Tungstate; D-Galactofuranose; S-Methyl-L-cysteine; Maltotetraose

Name of this pathway: ABC transporters - Pseudomonas sessilinigenes
KEGG pathway psep02010
Class: Environmental Information Processing > Membrane transport

The ATP-binding cassette (ABC) transporters form one of the largest known protein families, and are widespread in bacteria, archaea, and eukaryotes. They couple ATP hydrolysis to active transport of a wide variety of substrates such as ions, sugars, lipids, sterols, peptides, proteins, and drugs. The structure of a prokaryotic ABC transporter usually consists of three components; typically two integral membrane proteins each having six transmembrane segments, two peripheral proteins that bind and hydrolyze ATP, and a periplasmic (or lipoprotein) substrate-binding protein. Many of the genes for the three components form operons as in fact observed in many bacterial and archaeal genomes. On the other hand, in a typical eukaryotic ABC transporter, the membrane spanning protein and the ATP-binding protein are fused, forming a multi-domain protein with the membrane-spanning domain (MSD) and the nucleotide-binding domain (NBD).
